Organism: Agromyces seonyuensis. Proteins placed by automatic annotation (unreviewed entries).

Other members. Genes: GB864_14050 (A0A6I4NZB7), GB864_14060 (A0A6I4P250)

Pathway: mycobactin biosynthesis (siderophore biosynthesis) in Agromyces seonyuensis.
